thioredoxin pathway

Organism: Listeria monocytogenes 10403S
Source: 10403s_RastCyc 1.0.2.1
This pathway was predicted computationally in this organism.

Identifier: THIOREDOX-PWY
Pathway class: Reductants Biosynthesis
Evidence: computational

Steps:
1. an oxidized thioredoxin + NADPH + H+ => a reduced thioredoxin + NADP+ (EC 1.8.1.9; THIOREDOXIN-REDUCT-NADPH-RXN)
   enzyme: Thioredoxin reductase (EC 1.8.1.9), encoded by LMRG_02735, LMRG_01108, LMRG_01770
   follows step 2
2. a reduced thioredoxin => an oxidized thioredoxin + 2 e- (THIOREDOXIN-RXN)
   no enzyme is linked to this step in the database

Genes (3): LMRG_02735, LMRG_01108, LMRG_01770
